# Lysine degradation - Microbacterium binotii
KEGG pathway mbin00310
Organism: Microbacterium binotii (Prokaryotes > Bacteria > Actinomycetota > Microbacterium)
The steps and any description are KEGG's general ones. This genome's genes are matched to them by orthology.
Only part of this genome's gene assignments is listed here.
Class: Metabolism > Amino acid metabolism

## Reactions
5-Aminopentanoate <=> 5-Oxopentanoate. 5-Aminopentanoate + 2-Oxoglutarate <=> 5-Oxopentanoate + L-Glutamate (R02274, EC 2.6.1.48). Catalysed by 4-aminobutyrate aminotransferase / (S)-3-amino-2-methylpropionate transaminase / 5-aminovalerate transaminase: gabT (LXM64_03955).
5-Oxopentanoate <=> Glutarate. 5-Oxopentanoate + NAD+ + H2O <=> Glutarate + NADH + H+ (R02401, EC 1.2.1.20). Catalysed by succinate-semialdehyde dehydrogenase / glutarate-semialdehyde dehydrogenase: LXM64_03975, LXM64_12420.
Glutaryl-CoA => Crotonoyl-CoA. Glutaryl-CoA + Electron-transferring flavoprotein <=> Crotonoyl-CoA + Reduced electron-transferring flavoprotein + CO2 (R02488, EC 1.3.8.6). Catalysed by glutaryl-CoA dehydrogenase: LXM64_12630, LXM64_14105, LXM64_14715.
Crotonoyl-CoA => (S)-3-Hydroxybutanoyl-CoA. (S)-3-Hydroxybutanoyl-CoA <=> Crotonoyl-CoA + H2O (R03026, EC 4.2.1.17). Catalysed by enoyl-CoA hydratase: LXM64_14165.
Acetoacetyl-CoA => Acetyl-CoA. 2 Acetyl-CoA <=> CoA + Acetoacetyl-CoA (R00238, EC 2.3.1.9). Catalysed by acetyl-CoA C-acetyltransferase: LXM64_07140, LXM64_10730.
Enzyme N6-(dihydrolipoyl)lysine => Enzyme N6-(lipoyl)lysine. Enzyme N6-(dihydrolipoyl)lysine + NAD+ <=> Enzyme N6-(lipoyl)lysine + NADH + H+ (R07618, EC 1.8.1.4). Catalysed by dihydrolipoyl dehydrogenase: lpdA (LXM64_09095), lpdA (LXM64_10140).
